Heme biosynthesis in Bizionia M204

Genome GCF_023205095.1 (Bacteroidota); 11 of 14 orthologous groups present.

- GlnS, Glutamyl-tRNA synthetase (COG0008; EC 6.1.1.17): GMA17_RS13070 (WP_248396886.1, 506 aa), GMA17_RS13100 (WP_248400673.1, 668 aa)
- HemA, Glutamyl-tRNA reductase (COG0373; EC 1.2.1.70): GMA17_RS12445 (WP_248396661.1, 420 aa)
- HemL, Glutamate-1-semialdehyde aminotransferase (COG0001; EC 5.4.3.8): GMA17_RS09395 (WP_248395368.1, 428 aa)
- HemB, Delta-aminolevulinic acid dehydratase (porphobilinogen synthase) (COG0113; EC 4.2.1.24): GMA17_RS12475 (WP_248396674.1, 330 aa)
- HemC, Porphobilinogen deaminase (COG0181; EC 2.5.1.61): GMA17_RS12450 (WP_248396663.1, 525 aa)
- HemD, Uroporphyrinogen-III synthase (COG1587; EC 4.2.1.75): GMA17_RS11445 (WP_248396274.1, 249 aa), GMA17_RS12450 (WP_248396663.1, 525 aa)
- HemE, Uroporphyrinogen-III decarboxylase (COG0407; EC 4.1.1.37): GMA17_RS12455 (WP_248396665.1, 341 aa)
- HemF, Coproporphyrinogen III oxidase, oxygen-dependent (COG0408; EC 1.3.3.3): GMA17_RS12465 (WP_248396670.1, 300 aa)
- HemN, Coproporphyrinogen III oxidase, SAM-dependent (COG0635; EC 1.3.98.3): GMA17_RS07250 (WP_248400529.1, 454 aa), GMA17_RS11170 (WP_248396125.1, 381 aa)
- HemJ, Protoporphyrinogen oxidase HemJ (COG1981; EC 1.3.99.-): GMA17_RS12425 (WP_248396652.1, 182 aa)
- HemH, Protoheme ferro-lyase (ferrochelatase) (COG0276; EC 4.99.1.1): GMA17_RS12435 (WP_248396656.1, 344 aa)
Not found in this genome: FldA (COG0716), HemY (COG1232), CysG2 (COG1648)
